Organism: Hyalangium minutum. Proteins placed by automatic annotation (unreviewed entries).

Member: enoyl-[acyl-carrier-protein] reductase (NADH) (EC 1.3.1.9). Genes: DB31_2086 (A0A085W9C9)
  a 2,3-saturated acyl-[ACP] + NAD(+) = a (2E)-enoyl-[ACP] + NADH + H(+) [RHEA:10240]
Member: beta-ketoacyl-[acyl-carrier-protein] synthase III (EC 2.3.1.180). Genes: fabH (DB31_8385, A0A085WH69)
  malonyl-[ACP] + acetyl-CoA + H(+) = 3-oxobutanoyl-[ACP] + CO2 + CoA [RHEA:12080]
Member: 3-oxoacyl-[acyl-carrier-protein] reductase (EC 1.1.1.100). Genes: DB31_8383 (A0A085WH67)
  a (3R)-hydroxyacyl-[ACP] + NADP(+) = a 3-oxoacyl-[ACP] + NADPH + H(+) [RHEA:17397]
Member: beta-ketoacyl-[acyl-carrier-protein] synthase I (EC 2.3.1.41); beta-ketoacyl-[acyl-carrier-protein] synthase II (EC 2.3.1.179). Genes: DB31_6053 (A0A085VWG7), DB31_8381 (A0A085WH65)
  a fatty acyl-[ACP] + malonyl-[ACP] + H(+) = a 3-oxoacyl-[ACP] + holo-[ACP] + CO2 [RHEA:22836]
  (9Z)-hexadecenoyl-[ACP] + malonyl-[ACP] + H(+) = 3-oxo-(11Z)-octadecenoyl-[ACP] + holo-[ACP] + CO2 [RHEA:55040]
Other members. Genes: DB31_2726 (A0A085W7E5), acpP (DB31_8382, A0A085WH66)

Pathway: fatty acid biosynthesis (lipid metabolism) in Hyalangium minutum.
